# Lus10005428.g targets

Organism: Linum usitatissimum
Source: PlantRegMap
Method: promoter motif matches that lie in conserved elements or pass the FunTFBS conservation filter

Targets with a functional binding site (FunTFBS) (9):
Lus10000762.g, Lus10017610.g, Lus10018302.g, Lus10020241.g, Lus10026017.g, Lus10027481.g, Lus10041545.g, Lus10041894.g, Lus10042629.g
